Tetrahydrofolate biosynthesis in Mycetocola manganoxydans

Class: Cofactor biosynthesis. Proteins placed by automatic annotation (unreviewed entries).

Sub-pathway: 2-amino-4-hydroxy-6-hydroxymethyl-7,8-dihydropteridine diphosphate from 7,8-dihydroneopterin triphosphate
Step 3 of 4: dihydroneopterin aldolase (EC 4.1.2.25). Genes: folB (D9V29_13110, A0A3L6ZM97)
  7,8-dihydroneopterin = 6-hydroxymethyl-7,8-dihydropterin + glycolaldehyde [RHEA:10540]
Step 4 of 4: 2-amino-4-hydroxy-6-hydroxymethyldihydropteridine diphosphokinase (EC 2.7.6.3). Genes: folK (D9V29_13105, A0A3L6ZL92)
  6-hydroxymethyl-7,8-dihydropterin + ATP = (7,8-dihydropterin-6-yl)methyl diphosphate + AMP + H(+) [RHEA:11412]

Sub-pathway: 5,6,7,8-tetrahydrofolate from 7,8-dihydrofolate
Step 1 of 1: dihydrofolate reductase (EC 1.5.1.3). Genes: D9V29_11160 (A0A3L6ZPL6)
  (6S)-5,6,7,8-tetrahydrofolate + NADP(+) = 7,8-dihydrofolate + NADPH + H(+) [RHEA:15009]

Not placed at a step:
Other members. Genes: folP (D9V29_06790, A0A3L6ZWA9)
